L-histidine degradation into L-glutamate in Tsukamurella spumae

Class: Amino-acid degradation. Proteins placed by automatic annotation (unreviewed entries).

Sub-pathway: N-formimidoyl-L-glutamate from L-histidine
Step 2 of 3: urocanate hydratase (EC 4.2.1.49). Genes: hutU (HF999_09395, A0A846X020)
  4-imidazolone-5-propanoate = trans-urocanate + H2O [RHEA:13101]
Step 3 of 3: imidazolonepropionase (EC 3.5.2.7). Genes: hutI (HF999_09385, A0A846X2Y9)
  4-imidazolone-5-propanoate + H2O = N-formimidoyl-L-glutamate [RHEA:23660]

Sub-pathway: L-glutamate from N-formimidoyl-L-glutamate (hydrolase route)
Step 1 of 1: formimidoylglutamase (EC 3.5.3.8). Genes: hutG (HF999_09380, A0A846X0E8)
  N-formimidoyl-L-glutamate + H2O = formamide + L-glutamate [RHEA:22492]
